One subsystem of EMBL GEMs Streptococcus urinalis 2285 97, a genome-scale metabolic model of Streptococcus urinalis 2285 97: 9 reactions.
The model file names no subsystems; reactions are grouped by the subsystem or pathway that their identifiers have in BiGG, VMH, KEGG or MetaCyc, so a group may be only a fragment of its pathway.

1. FASm220
   3 H+ + (S)-Methylmalonyl-CoA + 2 NADPH + Arachidic acid => CO2 + CoA + H2O + 2 NADP+ + Methyl behenic acid  (cytosol)

2. FASm240
   3 H+ + (S)-Methylmalonyl-CoA + 2 NADPH + Methyl behenic acid => CO2 + CoA + H2O + 2 NADP+ + Dimethyl lignoceric acid  (cytosol)

3. FASm260
   3 H+ + (S)-Methylmalonyl-CoA + 2 NADPH + Dimethyl lignoceric acid => CO2 + CoA + H2O + 2 NADP+ + Tri-methyl hexacosanoate  (cytosol)

4. FASm280
   3 H+ + (S)-Methylmalonyl-CoA + 2 NADPH + Tri-methyl hexacosanoate => CO2 + CoA + H2O + 2 NADP+ + Tetra-methyl octacosanoate  (cytosol)

5. PDIMAS
   2 H+ + 2 Tetra-methyl octacosanoate + Phthiocerol A => 2 H2O + Phthiocerol dimycocerosate A (Mtb)  (cytosol)

6. PREPTHS
   14 H+ + 2 Malonyl-CoA + 2 (S)-Methylmalonyl-CoA + 10 NADPH + Eicosanoyl-ACP (n-C20:0) => 2 CO2 + 4 CoA + 5 H2O + 10 NADP+ + Phthiocerol precursor bound ACP  (cytosol)

7. PREPHACPH
   H2O + Phthiocerol precursor bound ACP => Acyl carrier protein + H+ + Phthiocerol precursor  (cytosol)

8. PHTHDLS
   H+ + Phthiocerol precursor => CO2 + Phthiodolone  (cytosol)

9. PHTHS
   S-Adenosyl-L-methionine + NADPH + Phthiodolone => S-Adenosyl-L-homocysteine + NADP+ + Phthiocerol A  (cytosol)

Subsystem: Membrane Metabolism